DTTP biosynthesis in Rodentibacter heidelbergensis

Class: Pyrimidine metabolism. Proteins placed by automatic annotation (unreviewed entries).

Member: thymidylate synthase (EC 2.1.1.45). Genes: thyA (BKK48_02835, A0A1V3IBI0)
  dUMP + (6R)-5,10-methylene-5,6,7,8-tetrahydrofolate = 7,8-dihydrofolate + dTMP [RHEA:12104]
